MapMan bin: Photosynthesis > photorespiration > glycolate oxidase
Species: Arabidopsis thaliana
Database: MapMan bin assignment (PLAZA 5.0)
Identifier: 1.3.2
Parent bin: Photosynthesis > photorespiration

Genes assigned to this bin (3):
- GOX1 (Aldolase-type TIM barrel family protein)
- GOX2 (Aldolase-type TIM barrel family protein)
- GOX3 (Aldolase-type TIM barrel family protein)
